One subsystem of EMBL GEMs Actinomadura rifamycini DSM 43936, a genome-scale metabolic model of Actinomadura rifamycini DSM 43936: 6 reactions and 3 genes.
The model file names no subsystems; reactions are grouped by the subsystem or pathway that their identifiers have in BiGG, VMH, KEGG or MetaCyc, so a group may be only a fragment of its pathway.

- H+ + NADPH + O2 + Palmitoyl-CoA (n-C16:0CoA) => 2 H2O + Hexadecenoyl-CoA (n-C16:1CoA) + NADP+ in the cytosol. Palmitoyl CoA desaturase  n C160CoA   n C161CoA (EC 1.14.19.1), encoded by WP_051300967.1.
- H+ + NADPH + O2 + Stearoyl-CoA (n-C18:0CoA) => 2 H2O + NADP+ + Octadecenoyl-CoA (n-C18:1CoA) in the cytosol. Stearoyl CoA desaturase  n C180CoA   n C181CoA (EC 1.14.19.1), encoded by WP_051301072.1.
- Dodecanoate (n-C12:0) + 3 H+ + Malonyl-CoA + 2 NADPH => CO2 + CoA + H2O + 2 NADP+ + Tetradecanoate (n-C14:0) in the cytosol. Fatty acid synthase  n C140 (EC 2.3.1.85), encoded by WP_051300057.1.
- H2O + Phosphatidylethanolamine (dihexadecanoyl, n-C16:0) => 2-Acyl-sn-glycero-3-phosphoethanolamine (n-C16:0) + H+ + Hexadecanoate (n-C16:0) in the cytosol. PLIPA1E160 (EC 3.1.1.32), no gene assigned.
- H2O + Phosphatidylethanolamine (dioctadecanoyl, n-C18:0) => 2-Acyl-sn-glycero-3-phosphoethanolamine (n-C18:0) + H+ + Octadecanoate (n-C18:0) in the cytosol. PLIPA1E180 (EC 3.1.1.32), no gene assigned.
- 3 H+ + Malonyl-CoA + 2 NADPH + Octadecanoate (n-C18:0) => CO2 + CoA + H2O + 2 NADP+ + Arachidic acid in the cytosol. FAS200, no gene assigned.

Subsystem: Fatty Acid Metabolism